Other types of O-glycan biosynthesis - Mycobacterium basiliense
KEGG pathway mbai00514
Organism: Mycobacterium basiliense (Prokaryotes > Bacteria > Actinomycetota > Mycobacterium)
The steps and any description are KEGG's general ones. This genome's genes are matched to them by orthology.
Class: Metabolism > Glycan biosynthesis and metabolism

Reactions
- Dolichyl phosphate D-mannose + [Protein]-L-serine <=> Dolichyl phosphate + G13027 (R07620, EC 2.4.1.109). Catalysed by dolichyl-phosphate-mannose-protein mannosyltransferase: pmt (MB901379_03939).
